Organism: Oryza sativa ssp. indica
Source: MapMan bin assignment (PLAZA 5.0)

Genes assigned to this bin (2):
- OsR498G0306152100.01
- OsR498G0306150300.01

MapMan bin: Lipid metabolism > phytosterol biosynthesis > phytosterol C4-demethylation complex > 3-beta hydroxysteroid dehydrogenase component CSD
Identifier: 5.5.2.3
Parent bin: Lipid metabolism > phytosterol biosynthesis > phytosterol C4-demethylation complex
